A KEGG organism pathway
Organism: Brumicola nitratireducens (Prokaryotes > Bacteria > other Gammaproteobacteria > Brumicola)
Derived from the reference map by orthology, which does not show that the pathway is active here.

Reaction sequence 1:
(1) Carbamoyl phosphate + L-Ornithine => L-Citrulline. Carbamoyl phosphate + L-Ornithine <=> Orthophosphate + L-Citrulline (R01398, EC 2.1.3.3). Catalysed by ornithine carbamoyltransferase: argF (GNIT_0481).
(2) L-Citrulline + L-Aspartate => N-(L-Arginino)succinate. ATP + L-Citrulline + L-Aspartate <=> AMP + Diphosphate + N-(L-Arginino)succinate (R01954, EC 6.3.4.5). Catalysed by argininosuccinate synthase: argG (GNIT_0480).
(3) N-(L-Arginino)succinate => L-Arginine + Fumarate. N-(L-Arginino)succinate <=> Fumarate + L-Arginine (R01086, EC 4.3.2.1). Catalysed by argininosuccinate lyase: argH (GNIT_0479).

Reaction sequence 2 (genes listed for only part of it):
(1) L-Glutamate => N-Acetyl-L-glutamate. Acetyl-CoA + L-Glutamate <=> CoA + N-Acetyl-L-glutamate (R00259, EC 2.3.1.1). Catalysed by amino-acid N-acetyltransferase: argA (GNIT_0478).
(2) N-Acetyl-L-glutamate => N-Acetyl-L-glutamate 5-phosphate. ATP + N-Acetyl-L-glutamate <=> ADP + N-Acetyl-L-glutamate 5-phosphate (R02649, EC 2.7.2.8). Catalysed by acetylglutamate kinase: argB (GNIT_0482).
(3) N-Acetyl-L-glutamate 5-phosphate => N-Acetyl-L-glutamate 5-semialdehyde. N-Acetyl-L-glutamate 5-semialdehyde + Orthophosphate + NADP+ <=> N-Acetyl-L-glutamate 5-phosphate + NADPH + H+ (R03443, EC 1.2.1.38). Catalysed by N-acetyl-gamma-glutamyl-phosphate reductase: argC (GNIT_0483).
(4) N-Acetyl-L-glutamate 5-semialdehyde => N-Acetylornithine. N-Acetylornithine + 2-Oxoglutarate <=> N-Acetyl-L-glutamate 5-semialdehyde + L-Glutamate (R02283, EC 2.6.1.11). Catalysed by acetylornithine/N-succinyldiaminopimelate aminotransferase: argD (GNIT_0455).
(5) N-Acetylornithine + Carbamoyl phosphate => N-Acetyl-L-citrulline. Reaction R07245. No gene is listed for this step.
(6) N-Acetyl-L-citrulline => L-Citrulline. Reaction R09107. No gene is listed for this step.
(7) L-Citrulline + L-Aspartate => N-(L-Arginino)succinate. Reaction R01954 (argG), as in step 2 of reaction sequence 1.
(8) N-(L-Arginino)succinate => L-Arginine + Fumarate. Reaction R01086 (argH), as in step 3 of reaction sequence 1.

Reaction sequence 3 (genes listed for only part of it):
(1) Ammonia => L-Glutamine. ATP + L-Glutamate + Ammonia <=> ADP + Orthophosphate + L-Glutamine (R00253, EC 6.3.1.2). Catalysed by glutamine synthetase: GNIT_0584.
(2) L-Glutamine => Carbamoyl phosphate. 2 ATP + L-Glutamine + HCO3- + H2O <=> 2 ADP + Orthophosphate + L-Glutamate + Carbamoyl phosphate (R00575, EC 6.3.5.5). Catalysed by carbamoyl-phosphate synthase large subunit: carB (GNIT_2166); carbamoyl-phosphate synthase small subunit: carA (GNIT_2167).
(3) Carbamoyl phosphate => L-Citrulline. Reaction R01398 (argF), as in step 1 of reaction sequence 1.
(4) L-Citrulline => N-(L-Arginino)succinate. Reaction R01954 (argG), as in step 2 of reaction sequence 1.
(5) N-(L-Arginino)succinate => L-Arginine. Reaction R01086 (argH), as in step 3 of reaction sequence 1.
(6) L-Arginine => CO2 + Ammonia. Reaction R13308. No gene is listed for this step.

Further reactions:
* L-Glutamate <=> Ammonia. L-Glutamate + NAD+ + H2O <=> 2-Oxoglutarate + Ammonia + NADH + H+ (R00243, EC 1.4.1.2). Catalysed by glutamate dehydrogenase: GNIT_1881.
* L-Glutamate <=> Ammonia. L-Glutamate + NADP+ + H2O <=> 2-Oxoglutarate + Ammonia + NADPH + H+ (R00248, EC 1.4.1.4). Catalysed by glutamate dehydrogenase (NADP+): GNIT_3527.
* L-Glutamine => Ammonia. L-Glutamine + H2O <=> L-Glutamate + Ammonia (R00256, EC 3.5.1.2, 6.3.5.5). Catalysed by glutaminase: GNIT_0245; carbamoyl-phosphate synthase large subunit: carB; carbamoyl-phosphate synthase small subunit: carA.
* 2-Oxoglutarate => L-Glutamate. L-Alanine + 2-Oxoglutarate <=> Pyruvate + L-Glutamate (R00258, EC 2.6.1.2). Catalysed by alanine-synthesizing transaminase: GNIT_1743.
* 2-Oxoglutarate => L-Glutamate. L-Aspartate + 2-Oxoglutarate <=> Oxaloacetate + L-Glutamate (R00355, EC 2.6.1.1). Catalysed by aspartate aminotransferase: aspC (GNIT_1916).

The pathway described above: Arginine biosynthesis - Brumicola nitratireducens
KEGG pathway gni00220
Class: Metabolism > Amino acid metabolism

Modules complete in this genome:
* Arginine biosynthesis, ornithine => arginine (M00844)
